MapMan bin: Amino acid metabolism > degradation > lysine > piperideine-6-carboxylate dehydrogenase
Species: Physcomitrium patens
Database: MapMan bin assignment (PLAZA 5.0)
Identifier: 4.2.4.2
Parent bin: Amino acid metabolism > degradation > lysine

Genes assigned to this bin (2):
- Pp3c2_8099
- Pp3c2_8090
